Path2Models BMID000000141759: Butirosin and neomycin biosynthesis
Organism: Dictyostelium discoideum AX4
1 reaction and 1 gene.
The model assigns no subsystems; reactions are grouped by the KEGG pathway of their KEGG reaction, so a group may be only a fragment of its pathway. Arrows are two-way because the pipeline did not curate directions.

1. ATP:D-glucose 6-phosphotransferase (MNXR2720_i), EC 2.7.1.1, 2.7.1.2
   H(+) + beta-D-glucose 6-phosphate(2-) + ADP <=> ATP + D-glucopyranose  (intracellular)
   Genes: DDB_G0281523
   KEGG R00299